Organism: Hordeum vulgare
Source: MapMan bin assignment (PLAZA 5.0)

Genes assigned to this bin (1):
- Horvu_MOREX_7H01G078900

MapMan bin: Chromatin organisation > nucleosome remodeling > SWR1 chromatin remodeling complex > SWR1/NuA4-complexes shared module > component YAF9
Identifier: 12.4.4.7.2
Parent bin: Chromatin organisation > nucleosome remodeling > SWR1 chromatin remodeling complex > SWR1/NuA4-complexes shared module
